# Co-factor and vitamine metabolism

Organism: Eucalyptus grandis
Source: MapMan bin assignment (MapMan 3, Phytozome 201)

Genes assigned to this bin (1):
- nicotinate

Identifier: 18.1001
Parent bin: Co-factor and vitamine metabolism
